Organism: Acer truncatum
Source: MapMan bin assignment (PLAZA 5.0)

Hydroxylase (1):
Atru.chr7.1237

Acyltransferase (2):
Atru.chr11.787, Atru.chr7.2522

MapMan bin: Phytohormone action > brassinosteroid > conjugation and degradation
Identifier: 11.3.3
Parent bin: Phytohormone action > brassinosteroid
Child terms with annotated genes: Phytohormone action > brassinosteroid > conjugation and degradation > brassinosteroid hydroxylase (CYP72B) (1); Phytohormone action > brassinosteroid > conjugation and degradation > brassinosteroid acyltransferase (PIZZA) (2)
